A KEGG organism pathway
Organism: Tremella mesenterica (Eukaryotes > Fungi > Basidiomycetes > Tremellomycetes)
Derived from the reference map by orthology, which does not show that the pathway is active here.

## Reactions
  L-Tyrosine => L-Tyrosyl-tRNA(Tyr). ATP + L-Tyrosine + tRNA(Tyr) <=> AMP + Diphosphate + L-Tyrosyl-tRNA(Tyr) (R02918, EC 6.1.1.1). Catalysed by tyrosyl-tRNA synthetase: TREMEDRAFT_27206.
  L-Alanine => L-Alanyl-tRNA. ATP + L-Alanine + tRNA(Ala) <=> AMP + Diphosphate + L-Alanyl-tRNA (R03038, EC 6.1.1.7). Catalysed by alanyl-tRNA synthetase: TREMEDRAFT_26825, TREMEDRAFT_34057.
  L-Arginine => L-Arginyl-tRNA(Arg). ATP + L-Arginine + tRNA(Arg) <=> AMP + Diphosphate + L-Arginyl-tRNA(Arg) (R03646, EC 6.1.1.19). Catalysed by arginyl-tRNA synthetase: TREMEDRAFT_44762.
  L-Asparagine => L-Asparaginyl-tRNA(Asn). ATP + L-Asparagine + tRNA(Asn) <=> AMP + Diphosphate + L-Asparaginyl-tRNA(Asn) (R03648, EC 6.1.1.22). Catalysed by asparaginyl-tRNA synthetase: TREMEDRAFT_24575, TREMEDRAFT_71235.
  L-Asparaginyl-tRNA(Asn) => L-Aspartyl-tRNA(Asn). L-Asparaginyl-tRNA(Asn) + L-Glutamate + Orthophosphate + ADP <=> L-Aspartyl-tRNA(Asn) + L-Glutamine + ATP + H2O (R04212, EC 6.3.5.6). Catalysed by aspartyl-tRNA(Asn)/glutamyl-tRNA(Gln) amidotransferase subunit A: TREMEDRAFT_39574.
  L-Cysteine => L-Cysteinyl-tRNA(Cys). ATP + L-Cysteine + tRNA(Cys) <=> AMP + Diphosphate + L-Cysteinyl-tRNA(Cys) (R03650, EC 6.1.1.16). Catalysed by cysteinyl-tRNA synthetase: TREMEDRAFT_44048.
  L-Glutamine => Glutaminyl-tRNA. ATP + L-Glutamine + tRNA(Gln) <=> AMP + Diphosphate + Glutaminyl-tRNA (R03652, EC 6.1.1.18). Catalysed by glutaminyl-tRNA synthetase: TREMEDRAFT_28999.
  Glutaminyl-tRNA => L-Glutamyl-tRNA(Gln). Glutaminyl-tRNA + L-Glutamate + Orthophosphate + ADP <=> L-Glutamyl-tRNA(Gln) + L-Glutamine + ATP + H2O (R03905, EC 6.3.5.7). Catalysed by aspartyl-tRNA(Asn)/glutamyl-tRNA(Gln) amidotransferase subunit A: TREMEDRAFT_39574.
  Glycine => Glycyl-tRNA(Gly). ATP + Glycine + tRNA(Gly) <=> AMP + Diphosphate + Glycyl-tRNA(Gly) (R03654, EC 6.1.1.14). Catalysed by glycyl-tRNA synthetase: TREMEDRAFT_45889.
  L-Histidine => L-Histidyl-tRNA(His). ATP + L-Histidine + tRNA(His) <=> AMP + Diphosphate + L-Histidyl-tRNA(His) (R03655, EC 6.1.1.21). Catalysed by histidyl-tRNA synthetase: TREMEDRAFT_40885.
  L-Isoleucine => L-Isoleucyl-tRNA(Ile). ATP + L-Isoleucine + tRNA(Ile) <=> AMP + Diphosphate + L-Isoleucyl-tRNA(Ile) (R03656, EC 6.1.1.5). Catalysed by isoleucyl-tRNA synthetase: TREMEDRAFT_43327, TREMEDRAFT_46186.
  L-Leucine => L-Leucyl-tRNA. ATP + L-Leucine + tRNA(Leu) <=> AMP + Diphosphate + L-Leucyl-tRNA (R03657, EC 6.1.1.4). Catalysed by leucyl-tRNA synthetase: TREMEDRAFT_70706.
  L-Lysine => L-Lysyl-tRNA. ATP + L-Lysine + tRNA(Lys) <=> AMP + Diphosphate + L-Lysyl-tRNA (R03658, EC 6.1.1.6). Catalysed by lysyl-tRNA synthetase, class II: TREMEDRAFT_41611.
  L-Methionine => L-Methionyl-tRNA. ATP + L-Methionine + tRNA(Met) <=> AMP + Diphosphate + L-Methionyl-tRNA (R03659, EC 6.1.1.10). Catalysed by methionyl-tRNA synthetase: TREMEDRAFT_33454, TREMEDRAFT_43432.
  L-Methionyl-tRNA + 10-Formyltetrahydrofolate <=> Tetrahydrofolate + N-Formylmethionyl-tRNA (R03940, EC 2.1.2.9). Catalysed by methionyl-tRNA formyltransferase: TREMEDRAFT_33685.
  L-Phenylalanine => L-Phenylalanyl-tRNA(Phe). ATP + L-Phenylalanine + tRNA(Phe) <=> AMP + Diphosphate + L-Phenylalanyl-tRNA(Phe) (R03660, EC 6.1.1.20). Catalysed by phenylalanyl-tRNA synthetase alpha chain: TREMEDRAFT_42556, TREMEDRAFT_68902; phenylalanyl-tRNA synthetase beta chain: TREMEDRAFT_37000.
  L-Proline => L-Prolyl-tRNA(Pro). ATP + L-Proline + tRNA(Pro) <=> AMP + Diphosphate + L-Prolyl-tRNA(Pro) (R03661, EC 6.1.1.15). Catalysed by prolyl-tRNA synthetase: TREMEDRAFT_45824.
  L-Serine => L-Seryl-tRNA(Ser). ATP + L-Serine + tRNA(Ser) <=> AMP + Diphosphate + L-Seryl-tRNA(Ser) (R03662, EC 6.1.1.11). Catalysed by seryl-tRNA synthetase: TREMEDRAFT_30232, TREMEDRAFT_71854.
  L-Threonine => L-Threonyl-tRNA(Thr). ATP + L-Threonine + tRNA(Thr) <=> AMP + Diphosphate + L-Threonyl-tRNA(Thr) (R03663, EC 6.1.1.3). Catalysed by threonyl-tRNA synthetase: TREMEDRAFT_30035.
  L-Tryptophan => L-Tryptophanyl-tRNA(Trp). ATP + L-Tryptophan + tRNA(Trp) <=> AMP + Diphosphate + L-Tryptophanyl-tRNA(Trp) (R03664, EC 6.1.1.2). Catalysed by tryptophanyl-tRNA synthetase: TREMEDRAFT_36890, TREMEDRAFT_67668.
  L-Valine => L-Valyl-tRNA(Val). ATP + L-Valine + tRNA(Val) <=> AMP + Diphosphate + L-Valyl-tRNA(Val) (R03665, EC 6.1.1.9). Catalysed by valyl-tRNA synthetase: TREMEDRAFT_71677.
  L-Aspartate => L-Aspartyl-tRNA(Asp). tRNA(Asp) + L-Aspartate + ATP <=> L-Aspartyl-tRNA(Asp) + Diphosphate + AMP (R05577, EC 6.1.1.12). Catalysed by aspartyl-tRNA synthetase: TREMEDRAFT_32705; aspartyl-tRNA synthetase: TREMEDRAFT_42447.
  L-Glutamate => L-Glutamyl-tRNA(Glu). tRNA(Glu) + L-Glutamate + ATP <=> L-Glutamyl-tRNA(Glu) + Diphosphate + AMP (R05578, EC 6.1.1.17). Catalysed by glutamyl-tRNA synthetase: TREMEDRAFT_13793, TREMEDRAFT_45902.
  L-Serine => L-Seryl-tRNA(Sec). ATP + L-Serine + tRNA(Sec) <=> AMP + Diphosphate + L-Seryl-tRNA(Sec) (R08218, EC 6.1.1.11). Catalysed by seryl-tRNA synthetase: TREMEDRAFT_30232, TREMEDRAFT_71854.

Name of this pathway: Aminoacyl-tRNA biosynthesis - Tremella mesenterica
KEGG pathway tms00970
Class: Genetic Information Processing > Translation
